Lipoprotein biosynthesis (signal peptide cleavage) in Herpetosiphon aurantiacus DSM 785

Class: Protein modification. Proteins placed by automatic annotation (unreviewed entries).

Other members. Genes: lspA (Haur_1135, A9B0R3)
